Cysteine and methionine metabolism - Bernardetia aquimarina
KEGG pathway ber00270
Organism: Bernardetia aquimarina (Prokaryotes > Bacteria > Bacteroidota > Bernardetia)
Genes are placed on KEGG's reference pathway by orthology. The organism may not use every step.
Only part of this genome's gene assignments is listed here.
Class: Metabolism > Amino acid metabolism

[Methionine degradation (module M00035, partly present)]
1) L-Methionine => S-Adenosyl-L-methionine. Orthophosphate + Diphosphate + S-Adenosyl-L-methionine <=> ATP + L-Methionine + H2O (R00177, EC 2.5.1.6). Catalysed by S-adenosylmethionine synthetase: metK (ACE193_22520).
2) S-Adenosyl-L-methionine => S-Adenosyl-L-homocysteine. Reaction R04858.
3) S-Adenosyl-L-homocysteine => L-Homocysteine. S-Adenosyl-L-homocysteine + H2O <=> Adenosine + L-Homocysteine (R00192, EC 3.13.2.1). Catalysed by adenosylhomocysteinase: ahcY (ACE193_10500).
4) L-Serine + L-Homocysteine => L-Cystathionine. Reaction R01290.

[Further reactions]
  L-Aspartate => 4-Phospho-L-aspartate. ATP + L-Aspartate <=> ADP + 4-Phospho-L-aspartate (R00480, EC 2.7.2.4). Catalysed by bifunctional aspartokinase / homoserine dehydrogenase 1: thrA (ACE193_17620).
  L-Aspartate 4-semialdehyde <=> L-Homoserine. L-Homoserine + NAD+ <=> L-Aspartate 4-semialdehyde + NADH + H+ (R01773, EC 1.1.1.3). Catalysed by bifunctional aspartokinase / homoserine dehydrogenase 1: thrA.
  L-Aspartate 4-semialdehyde <=> L-Homoserine. L-Homoserine + NADP+ <=> L-Aspartate 4-semialdehyde + NADPH + H+ (R01775, EC 1.1.1.3). Catalysed by bifunctional aspartokinase / homoserine dehydrogenase 1: thrA.
  L-Homoserine <=> O-Succinyl-L-homoserine. Succinyl-CoA + L-Homoserine <=> CoA + O-Succinyl-L-homoserine (R01777, EC 2.3.1.46). Catalysed by homoserine O-acetyltransferase/O-succinyltransferase: metX (ACE193_01860).
  L-Homoserine => O-Acetyl-L-homoserine. Acetyl-CoA + L-Homoserine <=> CoA + O-Acetyl-L-homoserine (R01776, EC 2.3.1.31). Catalysed by homoserine O-acetyltransferase/O-succinyltransferase: metX.
